# Nucleotide excision repair - Corynebacterium mustelae
KEGG pathway cmv03420
Organism: Corynebacterium mustelae (Prokaryotes > Bacteria > Actinomycetota > Corynebacterium)
The steps and any description are KEGG's general ones. This genome's genes are matched to them by orthology.
Class: Genetic Information Processing > Replication and repair

Genes
- mfd (CMUST_05440): transcription-repair coupling factor Mfd [K03723; EC 5.6.2.4]
- uvrA (CMUST_07515): Excinuclease ABC subunit A [K03701]
- CMUST_07485: Excinuclease ABC subunit B [K03702]
- uvrC (CMUST_08455): Excinuclease ABC subunit C [K03703]
- uvrD1 (CMUST_04870): ATP-dependent DNA helicase PcrA [K03657; EC 5.6.2.4]
- CMUST_04030: DNA/RNA helicase, superfamily I [K03657; EC 5.6.2.4]
- uvrD2 (CMUST_04045): DNA/RNA helicase, superfamily I [K03657; EC 5.6.2.4]
- polA (CMUST_07350): DNA polymerase I [K02335; EC 2.7.7.7]
- ligA (CMUST_06540): DNA ligase, NAD-dependent [K01972; EC 6.5.1.2]
- CMUST_04640: DNA/RNA helicase, superfamily II [K10843; EC 5.6.2.4]
